# DNA damage response > DNA repair polymerase activities > DNA polymerase zeta heterodimer > catalytic subunit REV3

Organism: Coffea canephora
Source: MapMan bin assignment (PLAZA 5.0)

Genes assigned to this bin (1):
- Cc02_g33310

Identifier: 14.2.6.1
Parent bin: DNA damage response > DNA repair polymerase activities > DNA polymerase zeta heterodimer
